Pathway: Sesquiterpenoid and triterpenoid biosynthesis - Candida dubliniensis
KEGG pathway cdu00909
Organism: Candida dubliniensis (Eukaryotes > Fungi > Ascomycetes > Pichiomycetes)
Genes are placed on KEGG's reference pathway by orthology. The organism may not use every step.
Class: Metabolism > Metabolism of terpenoids and polyketides

Reactions
trans,trans-Farnesyl diphosphate => Presqualene diphosphate. 2 trans,trans-Farnesyl diphosphate <=> Diphosphate + Presqualene diphosphate (R00702, EC 2.5.1.21). Catalysed by farnesyl-diphosphate farnesyltransferase: ERG9 (CD36_22740).
Presqualene diphosphate => Squalene. Presqualene diphosphate + NADPH + H+ <=> Diphosphate + Squalene + NADP+ (R02872, EC 2.5.1.21). Catalysed by farnesyl-diphosphate farnesyltransferase: ERG9.
Squalene => (S)-2,3-Epoxysqualene. Squalene + Oxygen + [Reduced NADPH---hemoprotein reductase] <=> (S)-2,3-Epoxysqualene + [Oxidized NADPH---hemoprotein reductase] + H2O (R02874, EC 1.14.14.17). Catalysed by squalene monooxygenase: CD36_08100.
